Organism: Homo sapiens

Components:
1. SYN3 (Synapsin-3, UniProt O14994)
2. SYN2 (Synapsin-2, UniProt Q92777)

hu.MAP: huMAP3_04082.1
Evidence: machine learning method evidence used in automatic assertion (ECO:0008004)

Complex: Predicted complex SYN2-SYN3
Complex Portal accession: CPX-24938